Organism: Ixodes ricinus. Proteins placed by automatic annotation (unreviewed entries).

Sub-pathway: (R)-mevalonate from acetyl-CoA
Step 2 of 3: hydroxymethylglutaryl-CoA synthase (EC 2.3.3.10). Genes: V5HDS7
  acetoacetyl-CoA + acetyl-CoA + H2O = (3S)-3-hydroxy-3-methylglutaryl-CoA + CoA + H(+) [RHEA:10188]

Pathway: (R)-mevalonate biosynthesis (metabolic intermediate biosynthesis) in Ixodes ricinus.
